cyanide degradation

Organism: Glycine max
Source: SoyCyc table of 20230103 (computationally predicted pathway/genome database)

Steps:
1. L-cysteine + hydrogen cyanide => hydrogen sulfide + 3-cyano-L-alanine + H+ (EC 4.4.1.9; L-3-CYANOALANINE-SYNTHASE-RXN)
   enzyme: β-cyanoalanine synthase, encoded by Glyma.09G258000, Glyma.18G234600

Genes (2): Glyma.09G258000, Glyma.18G234600

Identifier: P401-PWY
Pathway class: Degradation/Utilization/Assimilation - Other
Linked pathways: 3-cyano-L-alanine -> cyanide detoxification I; hydrogen cyanide -> ethylene biosynthesis I (plants)
Evidence in the reference record: experimental
References: PMID 10889265, 16593463, 5784950

Summary (from the reference record of this pathway):
General background: Cyanide is a byproduct of the biosynthesis of the plant hormone ethylene. The oxidation of the immediate precursor of ethylene, i.e. 1-aminocyclopropane-1-carboxylic acid produces cyanide which is converted to β-cyanoalanine [PMID 16593463] which is channeled towards asparagine biosynthesis (see cyanide detoxification I). β-cyanoalanine has also been found to be an effective defense molecule against a variety of predators [PMID 5784950]. About the pathway: Because of the catalytic activity of β-cyanoalanine synthase cyanide does not accumulate in plants but is metabolized and directed towards the formation of L-asparagine. The enzyme catalyzing the formation of the non-protein amino acid beta-cyanoalanine from cysteine and cyanide, i.e. β-cyanoalanine synthase has been partially purified and characterized in spinach and <Arabidopsis thaliana [PMID 10889265].
